One subsystem of EMBL GEMs Planomicrobium okeanokoites Marseille P2029, a genome-scale metabolic model of Planomicrobium okeanokoites Marseille P2029: 17 reactions and 26 genes.
The model file names no subsystems; reactions are grouped by the subsystem or pathway that their identifiers have in BiGG, VMH, KEGG or MetaCyc, so a group may be only a fragment of its pathway.

1. Alcohol dehydrogenase (ethanol, NADP), EC 1.1.1.1, 1.1.1.184, 1.1.1.2
   Ethanol + NADP+ ⇌ Acetaldehyde + H+ + NADPH  (cytosol)
   Genes: WP_084244064.1

2. Enolase, EC 4.2.1.11
   D-Glycerate 2-phosphate ⇌ H2O + Phosphoenolpyruvate  (cytosol)
   Genes: WP_084242526.1

3. Pyruvate kinase, EC 2.7.1.40
   ADP + H+ + Phosphoenolpyruvate → ATP + Pyruvate  (cytosol)
   Genes: WP_084246475.1

4. Pyruvate dehydrogenase, EC 2.3.1.12
   CoA + NAD+ + Pyruvate → Acetyl-CoA + CO2 + NADH  (cytosol)
   Genes: (WP_084244889.1 and WP_084244891.1 and WP_084244893.1) or (WP_084244887.1 and WP_084244889.1 and WP_084244891.1 and WP_084244893.1)

5. Glycine-cleavage complex, EC 1.8.1.4
   NAD+ + Dihydrolipolprotein → H+ + NADH + Lipoylprotein  (cytosol)
   Genes: WP_084244893.1

6. Hexokinase (D-glucose:ATP), EC 2.7.1.2
   ATP + D-Glucose → ADP + D-Glucose 6-phosphate + H+  (cytosol)
   Genes: WP_084242645.1 or WP_084242951.1

7. Glucose-6-phosphate isomerase, EC 5.3.1.9
   D-Glucose 6-phosphate ⇌ D-Fructose 6-phosphate  (cytosol)
   Genes: WP_084242638.1

8. Phosphofructokinase, EC 2.7.1.11
   ATP + D-Fructose 6-phosphate → ADP + D-Fructose 1,6-bisphosphate + H+  (cytosol)
   Genes: WP_084246477.1

9. Fructose-bisphosphate aldolase, EC 4.1.2.13
   D-Fructose 1,6-bisphosphate ⇌ Dihydroxyacetone phosphate + Glyceraldehyde 3-phosphate  (cytosol)
   Genes: WP_084242699.1 or WP_084244220.1

10. Triose-phosphate isomerase, EC 5.3.1.1
   Dihydroxyacetone phosphate ⇌ Glyceraldehyde 3-phosphate  (cytosol)
   Genes: WP_084242528.1

11. Glyceraldehyde-3-phosphate dehydrogenase, EC 1.2.1.59
   Glyceraldehyde 3-phosphate + NAD+ + Phosphate ⇌ 3-Phospho-D-glyceroyl phosphate + H+ + NADH  (cytosol)
   Genes: WP_084242530.1

12. Glyceraldehyde-3-phosphate dehydrogenase (NAD(P)+) (phosphorylating), EC 1.2.1.59
   3-Phospho-D-glyceroyl phosphate + H+ + NADPH → Glyceraldehyde 3-phosphate + NADP+ + Phosphate  (cytosol)
   Genes: WP_084246449.1

13. Fructose-bisphosphatase, EC 3.1.3.11
   D-Fructose 1,6-bisphosphate + H2O → D-Fructose 6-phosphate + Phosphate  (cytosol)
   Genes: WP_084244226.1 or WP_084246688.1

14. Phosphoglycerate mutase, EC 5.4.2.12
   D-Glycerate 2-phosphate ⇌ 3-Phospho-D-glycerate  (cytosol)
   Genes: WP_084242656.1 or WP_084243525.1 or WP_084243673.1

15. Glycogen phosphorylase
   Glycogen + Phosphate → D-Glucose 1-phosphate  (cytosol)

16. Glucose-1-phosphate adenylyltransferase, EC 2.7.7.27
   ATP + D-Glucose 1-phosphate + H+ → ADPglucose + Diphosphate  (cytosol)
   Genes: WP_084243232.1 or WP_084243233.1 or WP_084244528.1

17. Glycogen synthase (ADPGlc), EC 2.4.1.21
   ADPglucose → ADP + Glycogen + H+  (cytosol)
   Genes: WP_084243231.1 or WP_084245548.1

Genes: WP_084244064.1, WP_084242526.1, WP_084242699.1, WP_084244220.1, WP_084244226.1, WP_084246688.1, WP_084242530.1, WP_084246449.1, WP_084244893.1, WP_084243231.1, WP_084245548.1, WP_084243232.1, WP_084243233.1, WP_084244528.1, WP_084242645.1, WP_084242951.1, WP_084244889.1, WP_084244891.1, WP_084244887.1, WP_084246477.1, WP_084242638.1, WP_084242656.1, WP_084243525.1, WP_084243673.1, WP_084246475.1, WP_084242528.1

Subsystem: Glycolysis / Gluconeogenesis